# 17 > 2 > 11

Organism: Solanum tuberosum
Source: MapMan bin assignment (Mercator4 v7, UniTato)

Genes assigned to this bin (2):
- Soltu.DM.02G008580
- Soltu.DM.02G012070

Identifier: 17.2.11
Parent bin: Protein biosynthesis > aminoacyl-tRNA formation
